Organism: Martinezella miluonensis. Proteins placed by automatic annotation (unreviewed entries).

Sub-pathway: (S)-dihydroorotate from bicarbonate
Step 1 of 3: carbamoyl-phosphate synthase (glutamine-hydrolyzing) (EC 6.3.5.5); glutaminase (EC 3.5.1.2). Genes: carA (GA0061102_101978, A0A1C3VXM1)
  hydrogencarbonate + L-glutamine + 2 ATP + H2O = carbamoyl phosphate + L-glutamate + 2 ADP + phosphate + 2 H(+) [RHEA:18633]
  L-glutamine + H2O = L-glutamate + NH4(+) [RHEA:15889]
Step 1 of 3: carbamoyl-phosphate synthase (glutamine-hydrolyzing) (EC 6.3.5.5); carbamoyl-phosphate synthase (ammonia) (EC 6.3.4.16). Genes: carB (GA0061102_101987, A0A1C3VXT2)
  hydrogencarbonate + L-glutamine + 2 ATP + H2O = carbamoyl phosphate + L-glutamate + 2 ADP + phosphate + 2 H(+) [RHEA:18633]
  hydrogencarbonate + NH4(+) + 2 ATP = carbamoyl phosphate + 2 ADP + phosphate + 2 H(+) [RHEA:18029]
Step 2 of 3: aspartate carbamoyltransferase (EC 2.1.3.2). Genes: pyrB (GA0061102_100449, A0A1C3UJ78)
  carbamoyl phosphate + L-aspartate = N-carbamoyl-L-aspartate + phosphate + H(+) [RHEA:20013]
Step 3 of 3: dihydroorotase (EC 3.5.2.3). Genes: pyrC (GA0061102_1001125, A0A1C3TXC7)
  (S)-dihydroorotate + H2O = N-carbamoyl-L-aspartate + H(+) [RHEA:24296]

Sub-pathway: orotate from (S)-dihydroorotate (quinone route)
Step 1 of 1: dihydroorotate dehydrogenase (quinone) (EC 1.3.5.2). Genes: pyrD (GA0061102_100174, A0A1C3TVX3)
  (S)-dihydroorotate + a quinone = orotate + a quinol [RHEA:30187]

Sub-pathway: UMP from orotate
Step 1 of 2: orotate phosphoribosyltransferase (EC 2.4.2.10). Genes: pyrE (GA0061102_1001120, A0A1C3TWW5)
  orotidine 5'-phosphate + diphosphate = orotate + 5-phospho-alpha-D-ribose 1-diphosphate [RHEA:10380]
Step 2 of 2: orotidine-5'-phosphate decarboxylase (EC 4.1.1.23). Genes: pyrF (GA0061102_1001271, A0A1C3U0G7)
  orotidine 5'-phosphate + H(+) = UMP + CO2 [RHEA:11596]

Pathway: UMP biosynthesis via de novo pathway (pyrimidine metabolism) in Martinezella miluonensis.
